Protein export - Candidatus Micrarchaeum sp. A_DKE
KEGG pathway miy03060
Organism: Candidatus Micrarchaeum sp. A_DKE (Prokaryotes > Archaea > Microcaldota > Micrarchaeum)
The steps and any description are KEGG's general ones. This genome's genes are matched to them by orthology.
Only part of this genome's gene assignments is listed here.
Class: Genetic Information Processing > Folding, sorting and degradation

[Genes]
  secD (Micr_00372): preprotein translocase subunit SecD [K03072]
  secF (Micr_00371): preprotein translocase subunit SecF [K03074]
  Micr_00178: preprotein translocase subunit SecY [K03076]
  Micr_00171: Signal recognition particle 54 kDa protein [K03106; EC 3.6.5.4]
  Micr_00368: preprotein translocase subunit SecE [K07342]
